7-cyano-7-deazaguanine biosynthesis in Luteimonas marina

Class: Purine metabolism. Proteins placed by automatic annotation (unreviewed entries).

Member: 6-carboxytetrahydropterin synthase (EC 4.1.2.50). Genes: queD (FQY83_12490, A0A5C5U0S4)
  7,8-dihydroneopterin 3'-triphosphate + H2O = 6-carboxy-5,6,7,8-tetrahydropterin + triphosphate + acetaldehyde + 2 H(+) [RHEA:27966]
Member: 7-carboxy-7-deazaguanine synthase (EC 4.3.99.3). Genes: queE (FQY83_10260, A0A5C5U3E2)
  6-carboxy-5,6,7,8-tetrahydropterin + H(+) = 7-carboxy-7-carbaguanine + NH4(+) [RHEA:27974]
Member: 7-cyano-7-deazaguanine synthase (EC 6.3.4.20). Genes: queC (FQY83_10255, A0A5C5U0V2)
  7-carboxy-7-carbaguanine + NH4(+) + 2 ATP = 7-cyano-7-carbaguanine + 2 AMP + 2 diphosphate + 2 H(+) [RHEA:27982]
